Organism: Hippolais icterina. Proteins placed by automatic annotation (unreviewed entries).

Member: 3-hydroxyisobutyryl-CoA hydrolase (EC 3.1.2.4). Genes: Hibch (HIPICT_R00576, A0A7L2MAP1)
  3-hydroxy-2-methylpropanoyl-CoA + H2O = 3-hydroxy-2-methylpropanoate + CoA + H(+) [RHEA:20888]

Pathway: L-valine degradation (amino-acid degradation) in Hippolais icterina.
